EMBL GEMs Streptosporangium roseum DSM 43021: Pentose phosphate pathway
Organism: Streptosporangium roseum DSM 43021
12 reactions and 13 genes.
The model file names no subsystems; reactions are grouped by the subsystem or pathway that their identifiers have in BiGG, VMH, KEGG or MetaCyc, so a group may be only a fragment of its pathway.

1. Glucose 6-phosphate dehydrogenase (G6PDH2r), EC 1.1.1.49
   D-Glucose 6-phosphate + NADP+ <=> 6-phospho-D-glucono-1,5-lactone + H+ + NADPH  (cytosol)
   Genes: WP_012890057.1 or WP_043656967.1

2. 6-phosphogluconolactonase (PGL), EC 3.1.1.31
   6-phospho-D-glucono-1,5-lactone + H2O => 6-Phospho-D-gluconate + H+  (cytosol)
   Genes: WP_012892487.1 or WP_052316931.1

3. 6-phosphogluconate dehydratase (EDD), EC 4.2.1.12
   6-Phospho-D-gluconate => 2-Dehydro-3-deoxy-D-gluconate 6-phosphate + H2O  (cytosol)
   Genes: WP_063610290.1

4. 2-dehydro-3-deoxy-phosphogluconate aldolase (EDA), EC 4.1.2.55
   2-Dehydro-3-deoxy-D-gluconate 6-phosphate => Glyceraldehyde 3-phosphate + Pyruvate  (cytosol)
   Genes: WP_012890054.1

5. Transaldolase (TALA), EC 2.2.1.2
   Glyceraldehyde 3-phosphate + Sedoheptulose 7-phosphate <=> D-Erythrose 4-phosphate + D-Fructose 6-phosphate  (cytosol)
   Genes: WP_012892483.1

6. Transketolase (TKT2), EC 2.2.1.1
   D-Erythrose 4-phosphate + D-Xylulose 5-phosphate <=> D-Fructose 6-phosphate + Glyceraldehyde 3-phosphate  (cytosol)
   Genes: WP_043653179.1

7. Transketolase (TKT1), EC 2.2.1.1
   Alpha-D-Ribose 5-phosphate + D-Xylulose 5-phosphate <=> Glyceraldehyde 3-phosphate + Sedoheptulose 7-phosphate  (cytosol)
   Genes: WP_043653179.1

8. Phosphogluconate dehydrogenase (GND), EC 1.1.1.44
   6-Phospho-D-gluconate + NADP+ => CO2 + NADPH + D-Ribulose 5-phosphate  (cytosol)
   Genes: WP_012886812.1 or WP_012890611.1

9. Ribulose 5-phosphate 3-epimerase (RPE), EC 5.1.3.1
   D-Ribulose 5-phosphate <=> D-Xylulose 5-phosphate  (cytosol)
   Genes: WP_012889533.1

10. Ribose-5-phosphate isomerase (RPI), EC 5.3.1.6
   Alpha-D-Ribose 5-phosphate <=> D-Ribulose 5-phosphate  (cytosol)
   Genes: WP_043653608.1

11. Glucose 6 phosphate isomerase (G6PI), EC 5.3.1.9
   D-Glucose 6-phosphate <=> Beta D glucose 6 phosphate  (cytosol)
   Genes: WP_012892484.1

12. Beta-D-Glucose-6-phosphate NADP+ 1-oxoreductase (G6PBDH), EC 1.1.1.49
   NADP+ + Beta D glucose 6 phosphate => 6-phospho-D-glucono-1,5-lactone + H+ + NADPH  (cytosol)
   Genes: WP_012890057.1

Genes: WP_012890054.1, WP_063610290.1, WP_012890057.1, WP_043656967.1, WP_012892484.1, WP_012886812.1, WP_012890611.1, WP_012892487.1, WP_052316931.1, WP_012889533.1, WP_043653608.1, WP_012892483.1, WP_043653179.1